Glutamate metabolism in Citrobacter koseri FDAARGOS 164
Subsystem of AGORA2 Citrobacter koseri FDAARGOS 164, a genome-scale metabolic model of Citrobacter koseri FDAARGOS 164, version 2.01. It holds 9 reactions and 11 genes.

1. glutamate racemase, EC 5.1.1.3
   D-Glutamate <=> L-glutamate  (cytosol)
   Genes: Citrobacter_koseri_FDAARGOS_164__.RAST.CDS.1887

2. L-Alanine Transaminase, EC 2.6.1.2
   2-Oxoglutarate + L-alanine <=> L-glutamate + Pyruvate  (cytosol)

3. Glutamine Synthetase, EC 6.3.1.2
   ATP + L-glutamate + Ammonium => ADP + L-glutamine + proton + hydrogenphosphate  (cytosol)
   Genes: Citrobacter_koseri_FDAARGOS_164__.RAST.CDS.1783

4. glutaminase, EC 1.4.1.13, 1.4.7.1, 3.5.1.2, 3.5.1.38, 4.3.3.6, 6.3.4.2, 6.3.5.2, 6.3.5.4, 6.3.5.5
   L-glutamine + Water => L-glutamate + Ammonium  (cytosol)
   Genes: Citrobacter_koseri_FDAARGOS_164__.RAST.CDS.3858

5. glutamate dehydrogenase (NADP), EC 1.4.1.4
   L-glutamate + Water + Nicotinamide adenine dinucleotide phosphate <=> 2-Oxoglutarate + proton + Nicotinamide adenine dinucleotide phosphate - reduced + Ammonium  (cytosol)
   Genes: Citrobacter_koseri_FDAARGOS_164__.RAST.CDS.3647

6. 4-aminobutyrate transaminase, EC 2.6.1.19
   4-Aminobutanoate + 2-Oxoglutarate => L-glutamate + Succinic semialdehyde  (cytosol)
   Genes: Citrobacter_koseri_FDAARGOS_164__.RAST.CDS.1374 or Citrobacter_koseri_FDAARGOS_164__.RAST.CDS.594

7. L-Glutamate:NADP+ oxidoreductase (transaminating), EC 1.4.1.13
   2 L-glutamate + Nicotinamide adenine dinucleotide phosphate <=> 2-Oxoglutarate + L-glutamine + proton + Nicotinamide adenine dinucleotide phosphate - reduced  (cytosol)
   Genes: (Citrobacter_koseri_FDAARGOS_164__.RAST.CDS.4517 or Citrobacter_koseri_FDAARGOS_164__.RAST.CDS.1134) and (Citrobacter_koseri_FDAARGOS_164__.RAST.CDS.1135 or Citrobacter_koseri_FDAARGOS_164__.RAST.CDS.359)

8. 1-pyrroline-5-carboxylate dehydrogenase, EC 1.5.1.12
   1-Pyrroline-5-carboxylate + 2 Water + Nicotinamide adenine dinucleotide => L-glutamate + proton + Nicotinamide adenine dinucleotide - reduced  (cytosol)
   Genes: Citrobacter_koseri_FDAARGOS_164__.RAST.CDS.3496

9. 1-pyrroline-5-carboxylate dehydrogenase, EC 1.5.1.12
   L-Glutamate 5-semialdehyde + Water + Nicotinamide adenine dinucleotide => L-glutamate + 2 proton + Nicotinamide adenine dinucleotide - reduced  (cytosol)
   Genes: Citrobacter_koseri_FDAARGOS_164__.RAST.CDS.3496

Genes: Citrobacter_koseri_FDAARGOS_164__.RAST.CDS.1374, Citrobacter_koseri_FDAARGOS_164__.RAST.CDS.594, Citrobacter_koseri_FDAARGOS_164__.RAST.CDS.1783, Citrobacter_koseri_FDAARGOS_164__.RAST.CDS.3647, Citrobacter_koseri_FDAARGOS_164__.RAST.CDS.3858, Citrobacter_koseri_FDAARGOS_164__.RAST.CDS.4517, Citrobacter_koseri_FDAARGOS_164__.RAST.CDS.1134, Citrobacter_koseri_FDAARGOS_164__.RAST.CDS.1135, Citrobacter_koseri_FDAARGOS_164__.RAST.CDS.359, Citrobacter_koseri_FDAARGOS_164__.RAST.CDS.1887, Citrobacter_koseri_FDAARGOS_164__.RAST.CDS.3496